Protein homeostasis > proteolysis > metallopeptidase activities > carboxypeptidase activities > M28-class carboxypeptidase
Spirodela polyrhiza, MapMan bin assignment (MapMan store resource 545)

Identifier: 19.4.5.7.3
Parent bin: Protein homeostasis > proteolysis > metallopeptidase activities > carboxypeptidase activities

Genes assigned to this bin (4):
spipo14g0015700, spipo1g0002700, spipo9g0007000, spipo9g0062300
